# Nucleotide excision repair - Yinghuangia sp. ASG 101
KEGG pathway yia03420
Organism: Yinghuangia sp. ASG 101 (Prokaryotes > Bacteria > Actinomycetota > Yinghuangia)
Projected from a reference pathway through KEGG orthologs, so not all of it need apply to this organism.
Class: Genetic Information Processing > Replication and repair

## Genes
- ligA (LO772_11645): NAD-dependent DNA ligase LigA [K01972; EC 6.5.1.2]
- polA (LO772_24975): DNA polymerase I [K02335; EC 2.7.7.7]
- LO772_12850: ATP-dependent DNA helicase UvrD2 [K03657; EC 5.6.2.4]
- LO772_12875: ATP-dependent helicase [K03657; EC 5.6.2.4]
- pcrA (LO772_13750): DNA helicase PcrA [K03657; EC 5.6.2.4]
- uvrA (LO772_25075): excinuclease ABC subunit UvrA [K03701]
- LO772_31875: excinuclease ABC subunit UvrA [K03701]
- uvrB (LO772_25040): excinuclease ABC subunit UvrB [K03702]
- uvrC (LO772_25085): excinuclease ABC subunit UvrC [K03703]
- mfd (LO772_13415): transcription-repair coupling factor [K03723; EC 5.6.2.4]
- LO772_15285: DEAD/DEAH box helicase [K10843; EC 5.6.2.4]
